# Lipoic acid metabolism - Geobacillus icigianus
KEGG pathway gic00785
Organism: Geobacillus icigianus (Prokaryotes > Bacteria > Bacilli > Geobacillus)
Projected from a reference pathway through KEGG orthologs, so not all of it need apply to this organism.
Only part of this genome's gene assignments is listed here.
Class: Metabolism > Metabolism of cofactors and vitamins

[Glycine cleavage system (module M00621, partly present)]
1. Glycine + Lipoylprotein => [Protein]-S8-aminomethyldihydrolipoyllysine + CO2. Reaction R03425.
2. [Protein]-S8-aminomethyldihydrolipoyllysine + Tetrahydrofolate <=> Dihydrolipoylprotein + 5,10-Methylenetetrahydrofolate + Ammonia (R04125, EC 2.1.2.10). Catalysed by glycine cleavage system T protein (aminomethyltransferase): gcvT (ACPVTF_12430).
3. Dihydrolipoylprotein <=> Lipoylprotein. Dihydrolipoylprotein + NAD+ <=> Lipoylprotein + NADH + H+ (R03815, EC 1.8.1.4). Catalysed by dihydrolipoyl dehydrogenase: lpdA (ACPVTF_06040), lpdA (ACPVTF_12170).
4. From the substrate of step 2: Glycine + Tetrahydrofolate => Ammonia + 5,10-Methylenetetrahydrofolate. Glycine + Tetrahydrofolate + NAD+ <=> 5,10-Methylenetetrahydrofolate + Ammonia + CO2 + NADH + H+ (R01221, EC 1.4.1.27). Catalysed by dihydrolipoyl dehydrogenase: lpdA; glycine cleavage system T protein (aminomethyltransferase): gcvT.

[Lipoic acid biosynthesis, plants and bacteria, octanoyl-ACP => dihydrolipoyl-E2/H (module M00881, partly present)]
1. Octanoyl-[acp] => [Lipoyl-carrier protein E2]-N6-octanoyl-L-lysine. Reaction R12427.
2. [Lipoyl-carrier protein E2]-N6-octanoyl-L-lysine => Enzyme N6-(dihydrolipoyl)lysine. [Lipoyl-carrier protein E2]-N6-octanoyl-L-lysine + [Fe-S] cluster scaffold protein carrying a [4Fe-4S]2+ cluster + 2 S-Adenosyl-L-methionine + 2 Reduced [2Fe-2S] ferredoxin + 8 H+ <=> Enzyme N6-(dihydrolipoyl)lysine + [Fe-S] cluster scaffold protein + 2 Hydrogen sulfide + 4 Fe2+ + 2 L-Methionine + 2 5'-Deoxyadenosine + 2 Oxidized [2Fe-2S] ferredoxin (R12423, EC 2.8.1.8). Catalysed by lipoyl synthase: lipA (ACPVTF_03230).
3. From the substrate of step 1: Octanoyl-[acp] => [Glycine cleavage system H]-N6-octanoyl-L-lysine. Reaction R12428.
4. [Glycine cleavage system H]-N6-octanoyl-L-lysine => Dihydrolipoylprotein. [Glycine cleavage system H]-N6-octanoyl-L-lysine + [Fe-S] cluster scaffold protein carrying a [4Fe-4S]2+ cluster + 2 S-Adenosyl-L-methionine + 2 Reduced [2Fe-2S] ferredoxin + 8 H+ <=> Dihydrolipoylprotein + [Fe-S] cluster scaffold protein + 2 Hydrogen sulfide + 4 Fe2+ + 2 L-Methionine + 2 5'-Deoxyadenosine + 2 Oxidized [2Fe-2S] ferredoxin (R12424, EC 2.8.1.8). Catalysed by lipoyl synthase: lipA.

[Further reactions]
- Pyruvate + Thiamin diphosphate => 2-(alpha-Hydroxyethyl)thiamine diphosphate. Pyruvate + Thiamin diphosphate <=> 2-(alpha-Hydroxyethyl)thiamine diphosphate + CO2 (R00014, EC 1.2.4.1). Catalysed by pyruvate dehydrogenase E1 component subunit alpha: pdhA (ACPVTF_06025).
- 2-(alpha-Hydroxyethyl)thiamine diphosphate + Enzyme N6-(lipoyl)lysine <=> [Dihydrolipoyllysine-residue acetyltransferase] S-acetyldihydrolipoyllysine + Thiamin diphosphate (R03270, EC 1.2.4.1). Catalysed by pyruvate dehydrogenase E1 component subunit alpha: pdhA.
- Enzyme N6-(dihydrolipoyl)lysine <=> Enzyme N6-(lipoyl)lysine. Enzyme N6-(dihydrolipoyl)lysine + NAD+ <=> Enzyme N6-(lipoyl)lysine + NADH + H+ (R07618, EC 1.8.1.4). Catalysed by dihydrolipoyl dehydrogenase: lpdA.
- Links Thiamin diphosphate + 3-Methyl-2-oxobutanoic acid and 2-Methyl-1-hydroxypropyl-ThPP. 3-Methyl-2-oxobutanoic acid + Thiamin diphosphate <=> 2-Methyl-1-hydroxypropyl-ThPP + CO2 (R07599, EC 1.2.4.4). Catalysed by 2-oxoisovalerate dehydrogenase E1 component subunit alpha: pdhA (ACPVTF_08480).
- Links 2-Methyl-1-hydroxypropyl-ThPP + Enzyme N6-(lipoyl)lysine and Thiamin diphosphate + [Dihydrolipoyllysine-residue (2-methylpropanoyl)transferase] S-(2-methylpropanoyl)dihydrolipoyllysine. 2-Methyl-1-hydroxypropyl-ThPP + Enzyme N6-(lipoyl)lysine <=> [Dihydrolipoyllysine-residue (2-methylpropanoyl)transferase] S-(2-methylpropanoyl)dihydrolipoyllysine + Thiamin diphosphate (R07600, EC 1.2.4.4). Catalysed by 2-oxoisovalerate dehydrogenase E1 component subunit alpha: pdhA.
- Links Thiamin diphosphate + 4-Methyl-2-oxopentanoate and 3-Methyl-1-hydroxybutyl-ThPP. 4-Methyl-2-oxopentanoate + Thiamin diphosphate <=> 3-Methyl-1-hydroxybutyl-ThPP + CO2 (R07601, EC 1.2.4.4). Catalysed by 2-oxoisovalerate dehydrogenase E1 component subunit alpha: pdhA.
- Links 3-Methyl-1-hydroxybutyl-ThPP + Enzyme N6-(lipoyl)lysine and Thiamin diphosphate + [Dihydrolipoyllysine-residue (2-methylpropanoyl)transferase] S-(3-methylbutanoyl)dihydrolipoyllysine. 3-Methyl-1-hydroxybutyl-ThPP + Enzyme N6-(lipoyl)lysine <=> [Dihydrolipoyllysine-residue (2-methylpropanoyl)transferase] S-(3-methylbutanoyl)dihydrolipoyllysine + Thiamin diphosphate (R07602, EC 1.2.4.4). Catalysed by 2-oxoisovalerate dehydrogenase E1 component subunit alpha: pdhA.
- Links Thiamin diphosphate + (S)-3-Methyl-2-oxopentanoic acid and 2-Methyl-1-hydroxybutyl-ThPP. (S)-3-Methyl-2-oxopentanoic acid + Thiamin diphosphate <=> 2-Methyl-1-hydroxybutyl-ThPP + CO2 (R07603, EC 1.2.4.4). Catalysed by 2-oxoisovalerate dehydrogenase E1 component subunit alpha: pdhA.
- Links 2-Methyl-1-hydroxybutyl-ThPP + Enzyme N6-(lipoyl)lysine and Thiamin diphosphate + [Dihydrolipoyllysine-residue (2-methylpropanoyl)transferase] S-(2-methylbutanoyl)dihydrolipoyllysine. 2-Methyl-1-hydroxybutyl-ThPP + Enzyme N6-(lipoyl)lysine <=> [Dihydrolipoyllysine-residue (2-methylpropanoyl)transferase] S-(2-methylbutanoyl)dihydrolipoyllysine + Thiamin diphosphate (R07604, EC 1.2.4.4). Catalysed by 2-oxoisovalerate dehydrogenase E1 component subunit alpha: pdhA.
- [Dihydrolipoyllysine-residue succinyltransferase] S-glutaryldihydrolipoyllysine => Enzyme N6-(dihydrolipoyl)lysine + Glutaryl-CoA. Glutaryl-CoA + Enzyme N6-(dihydrolipoyl)lysine <=> CoA + [Dihydrolipoyllysine-residue succinyltransferase] S-glutaryldihydrolipoyllysine (R02571, EC 2.3.1.61). Catalysed by 2-oxoglutarate dehydrogenase E2 component (dihydrolipoamide succinyltransferase): odhB (ACPVTF_05810).
- [Dihydrolipoyllysine-residue succinyltransferase] S-succinyldihydrolipoyllysine => Succinyl-CoA + Enzyme N6-(dihydrolipoyl)lysine. Succinyl-CoA + Enzyme N6-(dihydrolipoyl)lysine <=> CoA + [Dihydrolipoyllysine-residue succinyltransferase] S-succinyldihydrolipoyllysine (R02570, EC 2.3.1.61). Catalysed by 2-oxoglutarate dehydrogenase E2 component (dihydrolipoamide succinyltransferase): odhB.

[Modules complete in this genome]
- Lipoic acid biosynthesis, animals and bacteria, octanoyl-ACP => dihydrolipoyl-H => dihydrolipoyl-E2 (M00883)
